UDP-alpha-D-glucuronate biosynthesis in Rhinocladiella mackenziei CBS 650.93

Class: Nucleotide-sugar biosynthesis. Proteins placed by automatic annotation (unreviewed entries).

Sub-pathway: UDP-alpha-D-glucuronate from UDP-alpha-D-glucose
Step 1 of 1: UDP-glucose 6-dehydrogenase (EC 1.1.1.22). Genes: Z518_00020 (A0A0D2G324)
  UDP-alpha-D-glucose + 2 NAD(+) + H2O = UDP-alpha-D-glucuronate + 2 NADH + 3 H(+) [RHEA:23596]
